DUMP biosynthesis in Mariprofundus ferrinatatus

Class: Pyrimidine metabolism. Proteins placed by automatic annotation (unreviewed entries).

Sub-pathway: dUMP from dCTP (dUTP route)
Step 1 of 2: dCTP deaminase (EC 3.5.4.13). Genes: dcd (Ga0123462_0262, A0A2K8L1H5)
  dCTP + H2O + H(+) = dUTP + NH4(+) [RHEA:22680]
Step 2 of 2: dUTP diphosphatase (EC 3.6.1.23). Genes: dut (Ga0123462_0519, A0A2K8L2B3)
  dUTP + H2O = dUMP + diphosphate + H(+) [RHEA:10248]
